CDP-diacylglycerol biosynthesis II in Laminaria digitata
Subsystem of phaeogem Laminaria digitata MALE, a genome-scale metabolic model of Laminaria digitata. It holds 4 reactions and 70 genes.

1. sn-Glycerol-3-phosphate:NAD+ 2-oxidoreductase
   glycerone phosphate + NAD(P)H + H+ -> sn-glycerol 3-phosphate + NAD(P)+  (cytosol)
   Genes: (L_digitata_M_contig28820_1_1) or (L_digitata_M_contig70244_2_1) or (L_digitata_M_contig97292_1_1)

2. Glycerol-3-phosphate O-acyltransferase
   an acyl-[acyl-carrier protein] + sn-glycerol 3-phosphate -> a 2-lysophosphatidate + a soluble [acyl-carrier protein]  (cytosol)
   Genes: (L_digitata_M_contig10047_5_1 and L_digitata_M_contig12809_6_1) or (L_digitata_M_contig61166_1_1) or (L_digitata_M_contig141907_1_1 and L_digitata_M_contig88795_1_1) or (L_digitata_M_contig4760_2_1) or (L_digitata_M_contig52387_1_1) or (L_digitata_M_contig10632_1_1) or (L_digitata_M_contig75273_1_1 and L_digitata_M_contig98503_1_1) or (L_digitata_M_contig108504_1_1) or (L_digitata_M_contig102660_1_1 and L_digitata_M_contig10365_1_1) or (L_digitata_M_contig76583_1_1) or (L_digitata_M_contig75273_1_1) or (L_digitata_M_contig98503_1_1) or (L_digitata_M_contig88795_1_1) or (L_digitata_M_contig10258_1_1) or (L_digitata_M_contig1240_3_1) or (L_digitata_M_contig124211_3_1) or (L_digitata_M_contig52080_1_1) or (L_digitata_M_contig16620_4_1) or (L_digitata_M_contig88279_1_1) or (L_digitata_M_contig67_10_1) or (L_digitata_M_contig7721_3_1) or (L_digitata_M_contig57093_3_1) or (L_digitata_M_contig38184_2_1) or (L_digitata_M_contig66444_1_1) or (L_digitata_M_contig1683_6_1) or (L_digitata_M_contig26050_4_1) or (L_digitata_M_contig28755_3_1) or (L_digitata_M_contig154683_1_1) or (L_digitata_M_contig45329_1_2)

3. 1-acylglycerol-3-phosphate O-acyltransferase
   an acyl-[acyl-carrier protein] + a 2-lysophosphatidate -> a phosphatidate + a soluble [acyl-carrier protein]  (cytosol)
   Genes: (L_digitata_M_contig26783_1_1) or (L_digitata_M_contig28485_1_1 and L_digitata_M_contig10988_1_1) or (L_digitata_M_contig2473_2_1) or (L_digitata_M_contig141203_1_1) or (L_digitata_M_contig75817_1_1) or (L_digitata_M_contig24232_1_2) or (L_digitata_M_contig69609_1_1) or (L_digitata_M_contig26164_1_1) or (L_digitata_M_contig64904_1_1) or (L_digitata_M_contig5810_3_3) or (L_digitata_M_contig78893_1_1) or (L_digitata_M_contig27626_1_1) or (L_digitata_M_contig44855_1_1) or (L_digitata_M_contig6080_1_2) or (L_digitata_M_contig33460_1_1 and L_digitata_M_contig141203_1_1) or (L_digitata_M_contig90160_2_1 and L_digitata_M_contig104236_1_1) or (L_digitata_M_contig88514_1_1) or (L_digitata_M_contig10988_1_1) or (L_digitata_M_contig52053_1_1) or (L_digitata_M_contig77458_1_1) or (L_digitata_M_contig33460_1_1) or (L_digitata_M_contig29500_3_1) or (L_digitata_M_contig132054_2_1) or (L_digitata_M_contig75724_2_1) or (L_digitata_M_contig82471_1_1) or (L_digitata_M_contig118037_1_1) or (L_digitata_M_contig41131_3_1)

4. CDP diglyceride pyrophosphorylase
   CTP + a phosphatidate + H+ -> a CDP-diacylglycerol + diphosphate  (cytosol)
   Genes: (L_digitata_M_contig12507_3_1) or (L_digitata_M_contig26984_3_1) or (L_digitata_M_contig1285_1_1) or (L_digitata_M_contig26984_3_1 and L_digitata_M_contig26984_1_1 and L_digitata_M_contig118870_1_1 and L_digitata_M_contig92375_1_1 and L_digitata_M_contig81420_1_1) or (L_digitata_M_contig99175_1_1) or (L_digitata_M_contig81420_1_1 and L_digitata_M_contig26984_3_1) or (L_digitata_M_contig53476_1_1) or (L_digitata_M_contig92375_1_1) or (L_digitata_M_contig2121_3_2) or (L_digitata_M_contig99175_1_1 and L_digitata_M_contig12507_3_1)

Genes: L_digitata_M_contig26783_1_1, L_digitata_M_contig28485_1_1, L_digitata_M_contig10988_1_1, L_digitata_M_contig2473_2_1, L_digitata_M_contig141203_1_1, L_digitata_M_contig75817_1_1, L_digitata_M_contig24232_1_2, L_digitata_M_contig69609_1_1, L_digitata_M_contig26164_1_1, L_digitata_M_contig64904_1_1, L_digitata_M_contig5810_3_3, L_digitata_M_contig78893_1_1, L_digitata_M_contig27626_1_1, L_digitata_M_contig44855_1_1, L_digitata_M_contig6080_1_2, L_digitata_M_contig33460_1_1, L_digitata_M_contig90160_2_1, L_digitata_M_contig104236_1_1, L_digitata_M_contig88514_1_1, L_digitata_M_contig52053_1_1, L_digitata_M_contig77458_1_1, L_digitata_M_contig29500_3_1, L_digitata_M_contig132054_2_1, L_digitata_M_contig75724_2_1, L_digitata_M_contig82471_1_1, L_digitata_M_contig118037_1_1, L_digitata_M_contig41131_3_1, L_digitata_M_contig12507_3_1, L_digitata_M_contig26984_3_1, L_digitata_M_contig1285_1_1, L_digitata_M_contig26984_1_1, L_digitata_M_contig118870_1_1, L_digitata_M_contig92375_1_1, L_digitata_M_contig81420_1_1, L_digitata_M_contig99175_1_1, L_digitata_M_contig53476_1_1, L_digitata_M_contig2121_3_2, L_digitata_M_contig28820_1_1, L_digitata_M_contig70244_2_1, L_digitata_M_contig97292_1_1, L_digitata_M_contig10047_5_1, L_digitata_M_contig12809_6_1, L_digitata_M_contig61166_1_1, L_digitata_M_contig141907_1_1, L_digitata_M_contig88795_1_1, L_digitata_M_contig4760_2_1, L_digitata_M_contig52387_1_1, L_digitata_M_contig10632_1_1, L_digitata_M_contig75273_1_1, L_digitata_M_contig98503_1_1, L_digitata_M_contig108504_1_1, L_digitata_M_contig102660_1_1, L_digitata_M_contig10365_1_1, L_digitata_M_contig76583_1_1, L_digitata_M_contig10258_1_1, L_digitata_M_contig1240_3_1, L_digitata_M_contig124211_3_1, L_digitata_M_contig52080_1_1, L_digitata_M_contig16620_4_1, L_digitata_M_contig88279_1_1, L_digitata_M_contig67_10_1, L_digitata_M_contig7721_3_1, L_digitata_M_contig57093_3_1, L_digitata_M_contig38184_2_1, L_digitata_M_contig66444_1_1, L_digitata_M_contig1683_6_1, L_digitata_M_contig26050_4_1, L_digitata_M_contig28755_3_1, L_digitata_M_contig154683_1_1, L_digitata_M_contig45329_1_2